L-lysine biosynthesis via DAP pathway in Ancylobacter aquaticus

Class: Amino-acid biosynthesis. Proteins placed by automatic annotation (unreviewed entries).

Sub-pathway: (S)-tetrahydrodipicolinate from L-aspartate
Step 1 of 4: aspartate kinase (EC 2.7.2.4). Genes: EV667_4422 (A0A4R1H689)
  L-aspartate + ATP = 4-phospho-L-aspartate + ADP [RHEA:23776]
Step 2 of 4: aspartate-semialdehyde dehydrogenase (EC 1.2.1.11). Genes: asd (EV667_3794, A0A4R1HMA0)
  L-aspartate 4-semialdehyde + phosphate + NADP(+) = 4-phospho-L-aspartate + NADPH + H(+) [RHEA:24284]
Step 3 of 4: 4-hydroxy-tetrahydrodipicolinate synthase (EC 4.3.3.7). Genes: dapA (EV667_2204, A0A4R1I2P3)
  L-aspartate 4-semialdehyde + pyruvate = (2S,4S)-4-hydroxy-2,3,4,5-tetrahydrodipicolinate + H2O + H(+) [RHEA:34171]
Step 4 of 4: 4-hydroxy-tetrahydrodipicolinate reductase (EC 1.17.1.8). Genes: dapB (EV667_0886, A0A4R1I5Z9)
  (S)-2,3,4,5-tetrahydrodipicolinate + NADP(+) + H2O = (2S,4S)-4-hydroxy-2,3,4,5-tetrahydrodipicolinate + NADPH + H(+) [RHEA:35331]
  (S)-2,3,4,5-tetrahydrodipicolinate + NAD(+) + H2O = (2S,4S)-4-hydroxy-2,3,4,5-tetrahydrodipicolinate + NADH + H(+) [RHEA:35323]

Sub-pathway: LL-2,6-diaminopimelate from (S)-tetrahydrodipicolinate (succinylase route)
Step 1 of 3: 2,3,4,5-tetrahydropyridine-2,6-dicarboxylate N-succinyltransferase (EC 2.3.1.117). Genes: dapD (EV667_0210, A0A4R1I498)
  (S)-2,3,4,5-tetrahydrodipicolinate + succinyl-CoA + H2O = (S)-2-succinylamino-6-oxoheptanedioate + CoA [RHEA:17325]
Step 3 of 3: succinyl-diaminopimelate desuccinylase (EC 3.5.1.18). Genes: EV667_2291 (A0A4R1I0Q9), dapE (EV667_0209, A0A4R1I7R3)
  N-succinyl-(2S,6S)-2,6-diaminopimelate + H2O = (2S,6S)-2,6-diaminopimelate + succinate [RHEA:22608]

Sub-pathway: DL-2,6-diaminopimelate from LL-2,6-diaminopimelate
Step 1 of 1: diaminopimelate epimerase (EC 5.1.1.7). Genes: dapF (EV667_3659, A0A4R1HMT3)
  (2S,6S)-2,6-diaminopimelate = meso-2,6-diaminopimelate [RHEA:15393]

Sub-pathway: L-lysine from DL-2,6-diaminopimelate
Step 1 of 1: diaminopimelate decarboxylase (EC 4.1.1.20). Genes: lysA (EV667_3613, A0A4R1HR50)
  meso-2,6-diaminopimelate + H(+) = L-lysine + CO2 [RHEA:15101]
